L-threonine biosynthesis in Pseudoalteromonas amylolytica

Class: Amino-acid biosynthesis. Proteins placed by automatic annotation (unreviewed entries).

Sub-pathway: L-threonine from L-aspartate
Step 1 of 5: aspartate kinase (EC 2.7.2.4). Genes: BET10_06980 (A0A1S1MTI7), BET10_12310 (A0A1S1MX37)
  L-aspartate + ATP = 4-phospho-L-aspartate + ADP [RHEA:23776]
Step 1 of 5: aspartate kinase (EC 2.7.2.4); homoserine dehydrogenase (EC 1.1.1.3). Genes: BET10_20980 (A0A1S1MR01), BET10_16810 (A0A1S1MTE4)
  L-aspartate + ATP = 4-phospho-L-aspartate + ADP [RHEA:23776]
  L-homoserine + NAD(+) = L-aspartate 4-semialdehyde + NADH + H(+) [RHEA:15757]
  L-homoserine + NADP(+) = L-aspartate 4-semialdehyde + NADPH + H(+) [RHEA:15761]
Step 2 of 5: aspartate-semialdehyde dehydrogenase (EC 1.2.1.11). Genes: asd (BET10_18290, A0A1S1MLX4), asd (BET10_02520, A0A1S1N0L5)
  L-aspartate 4-semialdehyde + phosphate + NADP(+) = 4-phospho-L-aspartate + NADPH + H(+) [RHEA:24284]
Step 4 of 5: homoserine kinase (EC 2.7.1.39). Genes: thrB (BET10_20975, A0A1S1MQT3)
  L-homoserine + ATP = O-phospho-L-homoserine + ADP + H(+) [RHEA:13985]
Step 5 of 5: threonine synthase (EC 4.2.3.1). Genes: BET10_20970 (A0A1S1MQ79)
  O-phospho-L-homoserine + H2O = L-threonine + phosphate [RHEA:10840]
